(R)-pantothenate biosynthesis in Mycobacterium lacus

Class: Cofactor biosynthesis. Proteins placed by automatic annotation (unreviewed entries).

Sub-pathway: (R)-pantoate from 3-methyl-2-oxobutanoate
Step 1 of 2: 3-methyl-2-oxobutanoate hydroxymethyltransferase (EC 2.1.2.11). Genes: panB (MLAC_22380, A0A1X1XYL6)
  (6R)-5,10-methylene-5,6,7,8-tetrahydrofolate + 3-methyl-2-oxobutanoate + H2O = 2-dehydropantoate + (6S)-5,6,7,8-tetrahydrofolate [RHEA:11824]
Step 2 of 2: 2-dehydropantoate 2-reductase (EC 1.1.1.169). Genes: MLAC_11760 (A0A7I7NGV2)
  (R)-pantoate + NADP(+) = 2-dehydropantoate + NADPH + H(+) [RHEA:16233]

Sub-pathway: beta-alanine from L-aspartate
Step 1 of 1: aspartate 1-decarboxylase (EC 4.1.1.11). Genes: panD (MLAC_46890, A0A1X1YT24)
  L-aspartate + H(+) = beta-alanine + CO2 [RHEA:19497]

Sub-pathway: (R)-pantothenate from (R)-pantoate and beta-alanine
Step 1 of 1: pantoate--beta-alanine ligase (AMP-forming) (EC 6.3.2.1). Genes: panC (MLAC_46880, A0A1X1YSZ8)
  (R)-pantoate + beta-alanine + ATP = (R)-pantothenate + AMP + diphosphate + H(+) [RHEA:10912]
